Pathway: Selenocompound metabolism - Gracilibacillus caseinilyticus
KEGG pathway gcs00450
Organism: Gracilibacillus caseinilyticus (Prokaryotes > Bacteria > Bacilli > Gracilibacillus)
Derived from the reference map by orthology, which does not show that the pathway is active here.
Class: Metabolism > Metabolism of other amino acids

[Reactions]
  L-Selenocysteine => L-Alanine + Hydrogen selenide. L-Selenocysteine + Reduced acceptor <=> Hydrogen selenide + L-Alanine + Acceptor (R03599, EC 4.4.1.16). Catalysed by cysteine desulfurase / selenocysteine lyase: MUN88_19330.
  L-Seryl-tRNA(Sec) + Selenophosphoric acid => L-Selenocysteinyl-tRNA(Sec). L-Seryl-tRNA(Sec) + Selenophosphoric acid <=> L-Selenocysteinyl-tRNA(Sec) + Orthophosphate (R08219, EC 2.9.1.1). Catalysed by L-seryl-tRNA(Ser) seleniumtransferase: MUN88_11490.
  Selenate => Adenylyl selenate. ATP + Selenate <=> Diphosphate + Adenylyl selenate (R04929, EC 2.7.7.4). Catalysed by sulfate adenylyltransferase: sat (MUN88_07895).
  L-Selenocysteine => L-Selenocystathionine. O-Phosphorylhomoserine + L-Selenocysteine <=> L-Selenocystathionine + Orthophosphate (R04944, EC 2.5.1.48). Catalysed by cystathionine gamma-synthase: MUN88_13400.
  L-Selenocystathionine => Selenohomocysteine. L-Selenocystathionine + H2O <=> Selenohomocysteine + Ammonia + Pyruvate (R04941, EC 4.4.1.13). Catalysed by cysteine-S-conjugate beta-lyase: MUN88_13395; cysteine-S-conjugate beta-lyase: MUN88_18970.
  Selenohomocysteine => L-Selenomethionine. Selenohomocysteine + 5-Methyltetrahydropteroyltri-L-glutamate <=> L-Selenomethionine + Tetrahydropteroyltri-L-glutamate (R09365, EC 2.1.1.13, 2.1.1.14). Catalysed by 5-methyltetrahydropteroyltriglutamate--homocysteine methyltransferase: metE (MUN88_08630); methionine synthase / methylenetetrahydrofolate reductase (NADH): MUN88_08635.
  L-Selenomethionine => Selenomethionyl-tRNA(Met). ATP + L-Selenomethionine + tRNA(Met) <=> AMP + Diphosphate + Selenomethionyl-tRNA(Met) (R04773, EC 6.1.1.10). Catalysed by methionyl-tRNA synthetase: metG (MUN88_05455).
  L-Selenocysteine => L-Selenocystathionine. O-Succinyl-L-homoserine + L-Selenocysteine <=> L-Selenocystathionine + Succinate (R04946, EC 2.5.1.48). Catalysed by cystathionine gamma-synthase: MUN88_13400.
  Selenite => Hydrogen selenide. Hydrogen selenide + 3 NADP+ + 3 H2O <=> Selenite + 3 NADPH + 5 H+ (R03596, EC 1.8.1.9). Catalysed by thioredoxin reductase (NADPH): trxB (MUN88_19825).
  Methylselenic acid => Methaneselenol. 2 NADPH + 2 H+ + Methylselenic acid <=> 2 NADP+ + 2 H2O + Methaneselenol (R09372, EC 1.8.1.9). Catalysed by thioredoxin reductase (NADPH): trxB.
